# RNA degradation - Ligilactobacillus murinus
KEGG pathway lmur03018
Organism: Ligilactobacillus murinus (Prokaryotes > Bacteria > Bacilli > Ligilactobacillus)
The steps and any description are KEGG's general ones. This genome's genes are matched to them by orthology.
Only part of this genome's gene assignments is listed here.
Class: Genetic Information Processing > Folding, sorting and degradation

Genes:
* pfkA (CPS94_03255): 6-phosphofructokinase [K00850; EC 2.7.1.11]
* CPS94_01910: phosphopyruvate hydratase [K01689; EC 4.2.1.11]
* CPS94_03870: ATP-dependent DNA helicase [K03654; EC 5.6.2.4]
* recQ (CPS94_07005): DNA helicase RecQ [K03654; EC 5.6.2.4]
* groL (CPS94_01440): chaperonin GroEL [K04077; EC 5.6.1.7]
* CPS94_00410: ATP-dependent RNA helicase [K05592; EC 5.6.2.7]
* rnr (CPS94_01925): ribonuclease R [K12573; EC 3.1.13.1]
* CPS94_04655: RNase J family beta-CASP ribonuclease [K12574; EC 3.1.-.-]
* rny (CPS94_02075): ribonucrease Y [K18682; EC 3.1.-.-]
